EMBL GEMs Deinococcus swuensis DY59: Lysine metabolism
Organism: Deinococcus swuensis DY59
16 reactions and 6 genes.
The model file names no subsystems; reactions are grouped by the subsystem or pathway that their identifiers have in BiGG, VMH, KEGG or MetaCyc, so a group may be only a fragment of its pathway.

reaction | equation | compartment | EC | gene rule | PMID
Lysine oxygenase | L-Lysine + O2 => CO2 + H+ + H2O + 5-Aminopentanamide | cytosol | 1.13.12.2 | - | -
APENTAMAH | H2O + 5-Aminopentanamide => 5-Aminopentanoate + Ammonia | cytosol | 3.5.1.30 | WP_039685014.1 | -
5-aminopentanoate:2-oxoglutarate aminotransferase | 2-Oxoglutarate + 5-Aminopentanoate <=> L-Glutamate + 5-Oxopentanoate | cytosol | 2.6.1.48 | - | -
2 aminoadipate transaminase | L-Glutamate + 2 Oxoadipate <=> 2-Oxoglutarate + L 2 Aminoadipate | cytosol | 2.6.1.39 | - | -
D Lysine2 oxoglutarate aminotransferase | 2-Oxoglutarate + D-Lysine <=> D-Glutamate + 6-Amino-2-oxohexanoate | cytosol | - | - | -
PPD2CSPp spontaneous cyclization reaction | 6-Amino-2-oxohexanoate <=> H2O + Delta1-Piperideine-2-carboxylate | cytosol | - | - | -
L PipecolateNADP 2 oxidoreductase | H+ + Nicotinamide adenine dinucleotide phosphate - reduced + Delta1-Piperideine-2-carboxylate => Nicotinamide adenine dinucleotide phosphate + L-Pipecolate | cytosol | 1.5.1.21 | - | -
L Pipecolateoxygen 1 6 oxidoreductase | O2 + L-Pipecolate => H+ + Hydrogen peroxide + 2,3,4,5-Tetrahydropyridine-2-carboxylate | cytosol | 1.5.3.7 | - | -
AAPSAS | H+ + H2O + 2,3,4,5-Tetrahydropyridine-2-carboxylate <=> L 2 Aminoadipate 6 semialdehyde | cytosol | 1.2.1.31, 1.4.1.18 | - | -
L-aminoadipate-semialdehyde dehydrogenase (NADH) | H2O + Nicotinamide adenine dinucleotide + L 2 Aminoadipate 6 semialdehyde => 2 H+ + Nicotinamide adenine dinucleotide - reduced + L 2 Aminoadipate | cytosol | 1.2.1.31 | - | -
Glutarate-semialdehyde:NAD+ oxidoreductase | H2O + Nicotinamide adenine dinucleotide + 5-Oxopentanoate => 2 H+ + Nicotinamide adenine dinucleotide - reduced + Glutarate | cytosol | 1.2.1.20 | WP_039684733.1 or WP_052195579.1 | -
Glutaryl-CoA synthetase | ATP + Coenzyme A + Glutarate => ADP + Phosphate + Glutaryl-CoA | cytosol | 6.2.1.6 | WP_039683712.1 | -
Glutaryl-CoA dehydrogenase (citosol) | Flavin adenine dinucleotide oxidized + H+ + Glutaryl-CoA => Crotonoyl-CoA + CO2 + Flavin adenine dinucleotide reduced | cytosol | 1.3.99.7 | - | -
Lysine racemase | L-Lysine <=> D-Lysine | cytosol | 5.1.1.9 | - | -
2 Oxoadipatelipoamde 2 oxidoreductase decarboxylating and acceptor succinylating | H+ + 2 Oxoadipate + Lipoamide => CO2 + S-Glutaryldihydrolipoamide | cytosol | 1.2.4.2 | WP_039681995.1 | -
Glutaryl CoAdihydrolipoamide S succinyltransferase | Coenzyme A + S-Glutaryldihydrolipoamide => Dihydrolipoamide + Glutaryl-CoA | cytosol | 2.3.1.61 | WP_039685625.1 | -

Genes: WP_039685014.1, WP_039683712.1, WP_039685625.1, WP_039681995.1, WP_039684733.1, WP_052195579.1